IMP biosynthesis via salvage pathway in Mycetocola manganoxydans

Class: Purine metabolism. Proteins placed by automatic annotation (unreviewed entries).

Sub-pathway: IMP from hypoxanthine
Step 1 of 1: hypoxanthine phosphoribosyltransferase (EC 2.4.2.8). Genes: hpt (D9V29_13135, A0A3L6ZL05)
  IMP + diphosphate = hypoxanthine + 5-phospho-alpha-D-ribose 1-diphosphate [RHEA:17973]
  GMP + diphosphate = guanine + 5-phospho-alpha-D-ribose 1-diphosphate [RHEA:25424]
